L-tryptophan degradation via kynurenine pathway in Nadsonia fulvescens var. elongata DSM 6958

Class: Amino-acid degradation. Proteins placed by automatic annotation (unreviewed entries).

Sub-pathway: L-kynurenine from L-tryptophan
Step 2 of 2: arylformamidase (EC 3.5.1.9). Genes: BNA7 (NADFUDRAFT_62695, A0A1E3PE60)
  N-formyl-L-kynurenine + H2O = L-kynurenine + formate + H(+) [RHEA:13009]
